EMBL GEMs Nitrosospira multiformis ATCC 25196: Aromatic Compound degradation
Organism: Nitrosospira multiformis ATCC 25196
5 reactions and 2 genes.
The model file names no subsystems; reactions are grouped by the subsystem or pathway that their identifiers have in BiGG, VMH, KEGG or MetaCyc, so a group may be only a fragment of its pathway.

1. Benzoylsuccinyl-CoA thiolase (BSCT)
   CoA + 4 H+ + O-Succinylbenzoyl-CoA <=> Succinyl-CoA + Benzoyl-CoA  (cytosol)

2. Succinyl:benzoate CoA transferase (SUCBZT1)
   4 H+ + Succinyl-CoA + Benzoate <=> Succinate + Benzoyl-CoA  (cytosol)
   Genes: WP_011380997.1

3. Succinyl:4-hydroxybenzoate CoA transferase (SUCBZT2)
   4-Hydroxybenzoate + Succinyl-CoA <=> Succinate + 4 hydroxybenoyl CoA  (cytosol)
   Genes: WP_011380997.1

4. Benzyl alcohol dehydrogenase (BZALDH), EC 1.1.1.90
   NAD+ + Benzyl alcohol <=> H+ + NADH + Benzaldehyde  (cytosol)
   Genes: WP_011380809.1

5. Benzaldehyde dehydrogenase (BZDH), EC 1.2.1.29
   H2O + NAD+ + Benzaldehyde => 2 H+ + NADH + Benzoate  (cytosol)